Pentose and glucuronate interconversion in Phyllobacterium zundukense

Class: Carbohydrate metabolism. Proteins placed by automatic annotation (unreviewed entries).

Member: glucuronate isomerase (EC 5.3.1.12). Genes: uxaC (B5P45_14495, A0A2N9VWD1)
  D-glucuronate = D-fructuronate [RHEA:13049]
  aldehydo-D-galacturonate = keto-D-tagaturonate [RHEA:27702]
Member: mannonate dehydratase (EC 4.2.1.8). Genes: uxuA (B5P45_14505, A0A2N9VWD3), B5P45_13110 (A0A2N9VXK0)
  D-mannonate = 2-dehydro-3-deoxy-D-gluconate + H2O [RHEA:20097]
